MapMan bin: RNA biosynthesis > DNA-dependent RNA polymerase (Pol) complexes > Pol I catalytic components
Species: Vaccinium macrocarpon
Database: MapMan bin assignment (PLAZA 5.0)
Identifier: 15.1.1
Parent bin: RNA biosynthesis > DNA-dependent RNA polymerase (Pol) complexes
Child terms with annotated genes: RNA biosynthesis > DNA-dependent RNA polymerase (Pol) complexes > Pol I catalytic components > subunit 1 (1)

RNA biosynthesis > DNA-dependent RNA polymerase (Pol) complexes > Pol I catalytic components > subunit 1 (1):
- vmacro20114
